Lysine biosynthesis - Psychrobacter sp. DAB_AL43B
KEGG pathway psyc00300
Organism: Psychrobacter sp. DAB_AL43B (Prokaryotes > Bacteria > other Gammaproteobacteria > Psychrobacter)
Genes are placed on KEGG's reference pathway by orthology. The organism may not use every step.
Class: Metabolism > Amino acid metabolism

Lysine biosynthesis, succinyl-DAP pathway, aspartate => lysine (module M00016, complete in this genome):
1) L-Aspartate => 4-Phospho-L-aspartate. ATP + L-Aspartate <=> ADP + 4-Phospho-L-aspartate (R00480, EC 2.7.2.4). Catalysed by aspartate kinase: lysC (DABAL43B_1915).
2) 4-Phospho-L-aspartate => L-Aspartate 4-semialdehyde. L-Aspartate 4-semialdehyde + Orthophosphate + NADP+ <=> 4-Phospho-L-aspartate + NADPH + H+ (R02291, EC 1.2.1.11). Catalysed by aspartate-semialdehyde dehydrogenase: asd (DABAL43B_1979).
3) L-Aspartate 4-semialdehyde => (2S,4S)-4-Hydroxy-2,3,4,5-tetrahydrodipicolinate. L-Aspartate 4-semialdehyde + Pyruvate <=> (2S,4S)-4-Hydroxy-2,3,4,5-tetrahydrodipicolinate + H2O (R10147, EC 4.3.3.7). Catalysed by 4-hydroxy-tetrahydrodipicolinate synthase: dapA (DABAL43B_0180).
4) (2S,4S)-4-Hydroxy-2,3,4,5-tetrahydrodipicolinate => 2,3,4,5-Tetrahydrodipicolinate. 2,3,4,5-Tetrahydrodipicolinate + NAD+ + H2O <=> (2S,4S)-4-Hydroxy-2,3,4,5-tetrahydrodipicolinate + NADH + H+ (R04198, EC 1.17.1.8). Catalysed by 4-hydroxy-tetrahydrodipicolinate reductase: dapB (DABAL43B_0039). Alternatively: 2,3,4,5-Tetrahydrodipicolinate + NADP+ + H2O <=> (2S,4S)-4-Hydroxy-2,3,4,5-tetrahydrodipicolinate + NADPH + H+ (R04199, EC 1.17.1.8). Catalysed by 4-hydroxy-tetrahydrodipicolinate reductase: dapB.
5) 2,3,4,5-Tetrahydrodipicolinate => N-Succinyl-2-L-amino-6-oxoheptanedioate. Succinyl-CoA + 2,3,4,5-Tetrahydrodipicolinate + H2O <=> CoA + N-Succinyl-2-L-amino-6-oxoheptanedioate (R04365, EC 2.3.1.117). Catalysed by 2,3,4,5-tetrahydropyridine-2,6-dicarboxylate N-succinyltransferase: dapD (DABAL43B_0861).
6) N-Succinyl-2-L-amino-6-oxoheptanedioate <=> N-Succinyl-LL-2,6-diaminoheptanedioate. N-Succinyl-LL-2,6-diaminoheptanedioate + 2-Oxoglutarate <=> N-Succinyl-2-L-amino-6-oxoheptanedioate + L-Glutamate (R04475, EC 2.6.1.17). Catalysed by acetylornithine/N-succinyldiaminopimelate aminotransferase: argD1 (DABAL43B_1175), argD3 (DABAL43B_1417); N-succinyldiaminopimelate aminotransferase: dapC (DABAL43B_0507).
7) N-Succinyl-LL-2,6-diaminoheptanedioate => LL-2,6-Diaminoheptanedioate. N-Succinyl-LL-2,6-diaminoheptanedioate + H2O <=> Succinate + LL-2,6-Diaminoheptanedioate (R02734, EC 3.5.1.18). Catalysed by succinyl-diaminopimelate desuccinylase: dapE (DABAL43B_0645).
8) LL-2,6-Diaminoheptanedioate <=> meso-2,6-Diaminoheptanedioate (R02735, EC 5.1.1.7). Catalysed by diaminopimelate epimerase: dapF (DABAL43B_0268).
9) meso-2,6-Diaminoheptanedioate => L-Lysine. meso-2,6-Diaminoheptanedioate <=> L-Lysine + CO2 (R00451, EC 4.1.1.20). Catalysed by diaminopimelate decarboxylase: lysA (DABAL43B_0267).

Further reactions:
  L-2-Amino-6-oxoheptanedioate <=> meso-2,6-Diaminoheptanedioate. meso-2,6-Diaminoheptanedioate + NADP+ + H2O <=> L-2-Amino-6-oxoheptanedioate + Ammonia + NADPH + H+ (R02755, EC 1.4.1.16). Catalysed by diaminopimelate dehydrogenase: DABAL43B_2080.
  meso-2,6-Diaminoheptanedioate => UDP-N-acetylmuramoyl-L-alanyl-gamma-D-glutamyl-meso-2,6-diaminopimelate. ATP + UDP-N-acetylmuramoyl-L-alanyl-D-glutamate + meso-2,6-Diaminoheptanedioate <=> ADP + Orthophosphate + UDP-N-acetylmuramoyl-L-alanyl-gamma-D-glutamyl-meso-2,6-diaminopimelate (R02788, EC 6.3.2.13). Catalysed by UDP-N-acetylmuramoyl-L-alanyl-D-glutamate--2,6-diaminopimelate ligase: murE (DABAL43B_2679).
  UDP-N-acetylmuramoyl-L-alanyl-gamma-D-glutamyl-meso-2,6-diaminopimelate => UDP-N-acetylmuramoyl-L-alanyl-D-glutamyl-6-carboxy-L-lysyl-D-alanyl-D-alanine. ATP + UDP-N-acetylmuramoyl-L-alanyl-gamma-D-glutamyl-meso-2,6-diaminopimelate + D-Alanyl-D-alanine <=> ADP + Orthophosphate + UDP-N-acetylmuramoyl-L-alanyl-D-glutamyl-6-carboxy-L-lysyl-D-alanyl-D-alanine (R04617, EC 6.3.2.10). Catalysed by UDP-N-acetylmuramoyl-tripeptide--D-alanyl-D-alanine ligase: murF (DABAL43B_2678).
  L-Homoserine <=> L-Aspartate 4-semialdehyde. L-Homoserine + NAD+ <=> L-Aspartate 4-semialdehyde + NADH + H+ (R01773, EC 1.1.1.3). Catalysed by homoserine dehydrogenase: hom (DABAL43B_0331).
  L-Homoserine <=> L-Aspartate 4-semialdehyde. L-Homoserine + NADP+ <=> L-Aspartate 4-semialdehyde + NADPH + H+ (R01775, EC 1.1.1.3). Catalysed by homoserine dehydrogenase: hom.

Modules complete in this genome:
  Lysine biosynthesis, DAP dehydrogenase pathway, aspartate => lysine (M00526)
  Lysine biosynthesis, succinyl-DAP pathway, aspartate => lysine (M00016)
